One subsystem of Gut microbiome atlas model msp_0491, a genome-scale metabolic model of unclassified Clostridiales 4 (metagenomic species pangenome msp_0491): 6 reactions.
The model file names no subsystems; reactions are grouped by the subsystem or pathway that their identifiers have in BiGG, VMH, KEGG or MetaCyc, so a group may be only a fragment of its pathway.

reaction | equation | compartment | EC | gene rule | PMID
4-hydroxybenzoate,NADH:oxygen oxidoreductase (3-hydroxylating) | NADPH + O2 + H+ + 4-Hydroxybenzoate => H2O + NADP + Protocatechuate | cytosol | 1.14.13.2, 1.14.13.33 | - | -
Protocatechuate:oxygen 3,4-oxidoreductase (decyclizing) | O2 + Protocatechuate => 2 H+ + 3-Carboxy-cis,cis-muconate | cytosol | 1.13.11.3 | - | -
2-Carboxy-2,5-dihydro-5-oxofuran-2-acetate lyase (decyclizing) | 4-Carboxymuconolactone <=> H+ + 3-Carboxy-cis,cis-muconate | cytosol | 5.5.1.2 | - | -
4-Carboxymuconolactone carboxy-lyase | H+ + 4-Carboxymuconolactone <=> CO2 + 3-oxoadipate-enol-lactone | cytosol | 4.1.1.44 | - | -
4-Carboxymethylbut-3-en-4-olide enol-lactonohydrolase | H2O + 3-oxoadipate-enol-lactone => H+ + 3-Oxoadipate | cytosol | 3.1.1.24 | - | -
Succinyl-CoA:3-oxoadipate CoA-transferase | Succinyl-CoA + 3-Oxoadipate <=> Succinate + 3-Oxoadipyl-CoA | cytosol | 2.8.3.6 | - | -

Subsystem: Benzoate degradation